Aromatic Compound degradation in Pseudomonas kuykendallii NRRL B 59562
Subsystem of EMBL GEMs Pseudomonas kuykendallii NRRL B 59562, a genome-scale metabolic model of Pseudomonas kuykendallii NRRL B 59562. It holds 3 reactions and 1 gene.
The model file names no subsystems; reactions are grouped by the subsystem or pathway that their identifiers have in BiGG, VMH, KEGG or MetaCyc, so a group may be only a fragment of its pathway.

1. Benzoylsuccinyl-CoA thiolase (BSCT)
   CoA + 4 H+ + O-Succinylbenzoyl-CoA <-> Succinyl-CoA + Benzoyl-CoA  (cytosol)

2. Succinyl:benzoate CoA transferase (SUCBZT1)
   4 H+ + Succinyl-CoA + Benzoate <-> Succinate + Benzoyl-CoA  (cytosol)
   Genes: WP_090224345.1

3. Succinyl:4-hydroxybenzoate CoA transferase (SUCBZT2)
   4-Hydroxybenzoate + Succinyl-CoA <-> Succinate + 4 hydroxybenoyl CoA  (cytosol)
   Genes: WP_090224345.1